Murein Recycling in Cetobacterium ceti ATCC 700028
Subsystem of EMBL GEMs Cetobacterium ceti ATCC 700028, a genome-scale metabolic model of Cetobacterium ceti ATCC 700028. It holds 5 reactions and 8 genes.
The model file names no subsystems; reactions are grouped by the subsystem or pathway that their identifiers have in BiGG, VMH, KEGG or MetaCyc, so a group may be only a fragment of its pathway.

1. L-alanyl-gamma-glutamate epimerase (ALAGLUE), EC 5.1.1.20
   L-alanine-D-glutamate ⇌ L-alanine-L-glutamate  (cytosol)

2. L-alanyl-gamma-L-glutamate peptidase (LALGP), EC 3.4.13.18
   L-alanine-L-glutamate + H2O → L-Alanine + L-Glutamate  (cytosol)
   Genes: WP_078692727.1

3. Murein L,D-endopeptidase (murein3px3p) (periplasm) (MLDEP1pp)
   H2O + Two disacharide linked murein units, tripeptide crosslinked tripeptide (A2pm->A2pm) (middle of chain) → Two linked disacharide tripeptide murein units (uncrosslinked, middle of chain)  (periplasm)
   Genes: WP_078692635.1 or WP_078693146.1 or WP_078693257.1 or WP_078693904.1

4. Murein lytic transglycosylase (murein3p3p) (periplasm) (MLTGY3pp)
   Two linked disacharide tripeptide murein units (uncrosslinked, middle of chain) → 2 N-Acetyl-D-glucosamine(anhydrous)N-Acetylmuramyl-tripeptide  (periplasm)
   Genes: WP_078694049.1 or WP_078695006.1

5. N-Acetyl-D-glucosamine(anhydrous)N-Acetylmuramyl-tripeptide amidase (periplasm) (AGM3PApp)
   N-Acetyl-D-glucosamine(anhydrous)N-Acetylmuramyl-tripeptide + H2O → L-alanine-D-glutamate-meso-2,6-diaminoheptanedioate + N-Acetyl-D-glucosamine(anhydrous)N-Acetylmuramic acid  (periplasm)
   Genes: WP_078694168.1